Multi-process regulation > phosphatidylinositol and inositol phosphate system > degradation > phosphoinositide 3-phosphatase (PTEN)
Physcomitrium patens, MapMan bin assignment (PLAZA 5.0)

Identifier: 27.5.2.5
Parent bin: Multi-process regulation > phosphatidylinositol and inositol phosphate system > degradation

Genes assigned to this bin (4):
- LOC112275229 (phosphatidylinositol 3,4,5-trisphosphate 3-phosphatase and protein-tyrosine-phosphatase PTEN2A)
- LOC112272725 (phosphatidylinositol 3,4,5-trisphosphate 3-phosphatase and protein-tyrosine-phosphatase PTEN2A)
- LOC112275226 (uncharacterized LOC112275226)
- LOC112274420 (phosphatidylinositol 3,4,5-trisphosphate 3-phosphatase and protein-tyrosine-phosphatase PTEN2A)
